Organism: Chromatocurvus halotolerans. Proteins placed by automatic annotation (unreviewed entries).

Member: 3-hydroxyisobutyrate dehydrogenase (EC 1.1.1.31). Genes: EV688_109113 (A0A4R2KVY7)
  3-hydroxy-2-methylpropanoate + NAD(+) = 2-methyl-3-oxopropanoate + NADH + H(+) [RHEA:17681]

Pathway: L-valine degradation (amino-acid degradation) in Chromatocurvus halotolerans.
